Organism: Catellatospora coxensis. Proteins placed by automatic annotation (unreviewed entries).

Sub-pathway: 5-phospho-alpha-D-ribose 1-diphosphate from D-ribose 5-phosphate (route I)
Step 1 of 1: ribose-phosphate diphosphokinase (EC 2.7.6.1). Genes: prsA (Cco03nite_73440, A0A8J3L7M4)
  D-ribose 5-phosphate + ATP = 5-phospho-alpha-D-ribose 1-diphosphate + AMP + H(+) [RHEA:15609]

Pathway: 5-phospho-alpha-D-ribose 1-diphosphate biosynthesis (metabolic intermediate biosynthesis) in Catellatospora coxensis.
